AGORA2 Acinetobacter guillouiae MSP4 18: Tetrahydrobiopterin metabolism
Organism: Acinetobacter guillouiae MSP4 18
3 reactions and 4 genes.

reaction | equation | compartment | EC | gene rule | PMID
DHPR: 6, 7-Dihydropteridine Reductase | 6,7-dihydrobiopterin + H+ + NADH -> NAD+ + 5,6,7,8-tetrahydrobiopterin | cytosol | 1.5.1.34 | L291_RS22350 or L291_RS02410 | -
GTPCI: GTP Cyclohydrolase I | GTP + H2O -> 7,8-dihydroneopterin 3-triphosphate(4-) + Formate + H+ | cytosol | 3.5.4.16 | L291_RS16010 or L291_RS13365 | -
r0398: NADPH:6, 7-Dihydropteridine Oxidoreductase Ec:1.5.1.34 | 6,7-dihydrobiopterin + H+ + NADPH -> NADP+ + 5,6,7,8-tetrahydrobiopterin | cytosol | - | L291_RS22350 or L291_RS02410 | -